DTDP-L-rhamnose biosynthesis in Minwuia thermotolerans

Class: Carbohydrate biosynthesis. Proteins placed by automatic annotation (unreviewed entries).

Member: dTDP-4-dehydrorhamnose 3,5-epimerase (EC 5.1.3.13). Genes: rfbC (CVT23_22430, A0A2M9FVB1), rfbC (CVT23_17440, A0A2M9FY29), rfbC (CVT23_05775, A0A2M9G4N2)
  dTDP-4-dehydro-6-deoxy-alpha-D-glucose = dTDP-4-dehydro-beta-L-rhamnose [RHEA:16969]
Member: dTDP-4-dehydrorhamnose reductase (EC 1.1.1.133). Genes: rfbD (CVT23_22420, A0A2M9FVA5), CVT23_21035 (A0A2M9FW47)
  dTDP-beta-L-rhamnose + NADP(+) = dTDP-4-dehydro-beta-L-rhamnose + NADPH + H(+) [RHEA:21796]
